EMBL GEMs Rhodococcus rhodnii NBRC 100604: Alanine and Aspartate Metabolism
Organism: Rhodococcus rhodnii NBRC 100604
8 reactions and 11 genes.
The model file names no subsystems; reactions are grouped by the subsystem or pathway that their identifiers have in BiGG, VMH, KEGG or MetaCyc, so a group may be only a fragment of its pathway.

reaction | equation | compartment | EC | gene rule | PMID
ALAR: Alanine racemase | L-Alanine <=> D-Alanine | cytosol | 5.1.1.1 | WP_010836094.1 | -
DAAD: D-Amino acid dehydrogenase | D-Alanine + FAD + H2O => FADH2 + Ammonium + Pyruvate | cytosol | 1.4.99.1 | WP_010840166.1 | -
ALATA_L: L-alanine transaminase | 2-Oxoglutarate + L-Alanine <=> L-Glutamate + Pyruvate | cytosol | 2.6.1.2 | WP_010838544.1 | -
ASPTA: Aspartate transaminase | 2-Oxoglutarate + L-Aspartate <=> L-Glutamate + Oxaloacetate | cytosol | 2.6.1.1 | WP_010838544.1 or WP_010839260.1 or WP_010840250.1 or WP_040772713.1 or WP_040773766.1 or WP_081634218.1 | -
ASNN: L-asparaginase | L-Asparagine + H2O => L-Aspartate + Ammonium | cytosol | 3.5.1.38 | WP_010837833.1 | -
ASNS1: Asparagine synthase (glutamine-hydrolysing) | L-Aspartate + ATP + L-Glutamine + H2O => AMP + L-Asparagine + L-Glutamate + H+ + Diphosphate | cytosol | 6.3.5.4 | WP_010836584.1 | -
ASNS2: Asparagine synthetase | L-Aspartate + ATP + Ammonium => AMP + L-Asparagine + H+ + Diphosphate | cytosol | 6.3.1.1 | WP_010837833.1 | -
ASPO1: L-aspartate oxidase | L-Aspartate + H2O + O2 => Hydrogen peroxide + Ammonium + Oxaloacetate | cytosol | 1.4.3.2 | WP_010836204.1 | -